Vitamin B6 metabolism in Salmonella bongori BCW 1556
Subsystem of AGORA2 Salmonella bongori BCW 1556, a genome-scale metabolic model of Salmonella bongori BCW 1556, version 2.01. It holds 13 reactions and 10 genes.

- D-Erythrose 4-phosphate + H2O + NAD+ ⇌ 4-Phospho-D-erythronate + 2 H+ + NADH in the cytosol. Erythrose 4-phosphate dehydrogenase (EC 1.2.1.72), encoded by AJK17_RS12035 or AJK17_RS13270. MetaNetX MNXR1822.
- 4-Phospho-D-erythronate + NAD+ ⇌ H+ + NADH + 2-Oxo-3-hydroxy-4-phosphobutanoate in the cytosol. Erythronate 4-phosphate (4per) dehydrogenase (EC 1.1.1.290), encoded by AJK17_RS05455. MetaNetX MNXR4160.
- L-glutamate + 2-Oxo-3-hydroxy-4-phosphobutanoate ⇌ 2-Oxoglutarate + O-Phospho-4-hydroxy-L-threonine in the cytosol. O-Phospho-4-hydroxy-L-threonine:2-oxoglutarate aminotransferase (EC 2.6.1.52), encoded by AJK17_RS07225. MetaNetX MNXR32039.
- H2O + O-Phospho-4-hydroxy-L-threonine → 4-Hydroxy-L-threonine + phosphate in the cytosol. 4-Hydroxy-L-threonine synthase (EC 4.2.3.1), encoded by AJK17_RS16425. MetaNetX MNXR239.
- NAD+ + O-Phospho-4-hydroxy-L-threonine ⇌ 2-Amino-3-oxo-4-phosphonooxybutyrate + H+ + NADH in the cytosol. NAD-dependent threonine 4-phosphate dehydrogenase (EC 1.1.1.262), encoded by AJK17_RS10215. MetaNetX MNXR85368.
- 3-Amino-2-oxopropyl phosphate + 1-deoxy-D-xylulose 5-phosphate → 2 H2O + H+ + Pyridoxine 5-phosphate + phosphate in the cytosol. pyridoxine 5-phosphate synthase (EC 2.6.99.2), encoded by AJK17_RS12200. MetaNetX MNXR8716.
- O2 + Pyridoxine 5-phosphate → Hydrogen peroxide + Pyridoxal 5-phosphate in the cytosol. Pyridoxine 5-Phosphate Oxidase (EC 1.4.3.5), encoded by AJK17_RS20855. MetaNetX MNXR4138.
- NAD+ + Pyridoxine 5-phosphate → H+ + NADH + Pyridoxal 5-phosphate in the cytosol. pyridoxine 5-phosphate oxidase (anaerboic (EC 1.4.3.5), no gene assigned.
- Glyceraldehyde 3-phosphate + L-glutamine + D-ribulose 5-phosphate(2-) → L-glutamate + 3 H2O + H+ + phosphate + Pyridoxal 5-phosphate in the cytosol. Pyridoxine biosynthesis glutamine amidotransferase (EC 2.4.2.-), no gene assigned. MetaNetX MNXR79873.
- ATP + Pyridoxamine → ADP + H+ + Pyridoxamine 5-phosphate in the cytosol. Pyridoxamine Kinase (EC 2.7.1.35), encoded by AJK17_RS19340 or AJK17_RS20865. Rhea 25107; KEGG R02493; MetaNetX MNXR103357.
- H2O + O2 + Pyridoxamine 5-phosphate → Hydrogen peroxide + Ammonium + Pyridoxal 5-phosphate in the cytosol. Pyridoxamine 5-Phosphate Oxidase (EC 1.4.3.5), encoded by AJK17_RS20855. MetaNetX MNXR84084.
- ATP + Pyridoxal → ADP + H+ + Pyridoxal 5-phosphate in the cytosol. Pyridoxal Kinase (EC 2.7.1.35), encoded by AJK17_RS19340 or AJK17_RS20865. Rhea 10227; KEGG R00174; MetaNetX MNXR103361.
- ATP + Pyridoxine → ADP + H+ + Pyridoxine 5-phosphate in the cytosol. Pyridoxine Kinase (EC 2.7.1.35), encoded by AJK17_RS20865 or AJK17_RS19340. Rhea 25111; KEGG R01909; MetaNetX MNXR103362.

Genes: AJK17_RS16425, AJK17_RS12035, AJK17_RS13270, AJK17_RS07225, AJK17_RS20855, AJK17_RS12200, AJK17_RS05455, AJK17_RS10215, AJK17_RS19340, AJK17_RS20865